# Pyruvate metabolism - Methanospirillum purgamenti
KEGG pathway mrtj00620
Organism: Methanospirillum purgamenti (Prokaryotes > Archaea > Methanobacteriota > Methanospirillum)
Projected from a reference pathway through KEGG orthologs, so not all of it need apply to this organism.
Class: Metabolism > Carbohydrate metabolism

CAM (Crassulacean acid metabolism), dark (module M00168, complete in this genome):
1. Phosphoenolpyruvate + CO2 => Oxaloacetate. Orthophosphate + Oxaloacetate <=> H2O + Phosphoenolpyruvate + CO2 (R00345, EC 4.1.1.31). Catalysed by phosphoenolpyruvate carboxylase: KHC33_13355.
2. Oxaloacetate <=> (S)-Malate. (S)-Malate + NAD+ <=> Oxaloacetate + NADH + H+ (R00342, EC 1.1.1.37). Catalysed by malate dehydrogenase: KHC33_08285, KHC33_15880.

Further reactions:
  Pyruvate <=> Acetyl-CoA. 2 Reduced ferredoxin + Acetyl-CoA + CO2 + 2 H+ <=> 2 Oxidized ferredoxin + Pyruvate + CoA (R01196, EC 1.2.7.1, 1.2.7.11). Catalysed by pyruvate ferredoxin oxidoreductase alpha subunit: porA (KHC33_12310), porA (KHC33_16550); pyruvate ferredoxin oxidoreductase beta subunit: KHC33_12305, KHC33_16545; pyruvate ferredoxin oxidoreductase delta subunit: KHC33_12315, KHC33_16560; pyruvate ferredoxin oxidoreductase gamma subunit: KHC33_12320, KHC33_16555; 2-oxoglutarate/2-oxoacid ferredoxin oxidoreductase subunit alpha: KHC33_01930, KHC33_04635; 2-oxoglutarate/2-oxoacid ferredoxin oxidoreductase subunit beta: KHC33_01925, KHC33_04640.
  Enzyme N6-(dihydrolipoyl)lysine <=> Enzyme N6-(lipoyl)lysine. Enzyme N6-(dihydrolipoyl)lysine + NAD+ <=> Enzyme N6-(lipoyl)lysine + NADH + H+ (R07618, EC 1.8.1.4). Catalysed by dihydrolipoyl dehydrogenase: KHC33_03440.
  Pyruvate <=> Phosphoenolpyruvate. ATP + Pyruvate + Orthophosphate <=> AMP + Phosphoenolpyruvate + Diphosphate (R00206, EC 2.7.9.1). Catalysed by pyruvate, orthophosphate dikinase: ppdK (KHC33_08415).
  Pyruvate <=> Phosphoenolpyruvate. ATP + Pyruvate + H2O <=> AMP + Phosphoenolpyruvate + Orthophosphate (R00199, EC 2.7.9.2). Catalysed by pyruvate, water dikinase: ppsA (KHC33_03560).
  Phosphoenolpyruvate => Pyruvate. ATP + Pyruvate <=> ADP + Phosphoenolpyruvate (R00200, EC 2.7.1.40). Catalysed by pyruvate kinase: pyk (KHC33_12245).
  Acetyl phosphate => Acetate. Acetyl phosphate + H2O <=> Acetate + Orthophosphate (R00317, EC 3.6.1.7). Catalysed by acylphosphatase: KHC33_05800, KHC33_08015.
  Acetate <=> Acetyl adenylate. ATP + Acetate <=> Diphosphate + Acetyl adenylate (R00316, EC 6.2.1.1). Catalysed by acetyl-CoA synthetase: acs (KHC33_05830), acs (KHC33_08670), KHC33_10510, acs (KHC33_12530), KHC33_16565.
  Acetyl adenylate <=> Acetyl-CoA. Acetyl adenylate + CoA <=> AMP + Acetyl-CoA (R00236, EC 6.2.1.1). Catalysed by acetyl-CoA synthetase: acs, KHC33_10510, KHC33_16565.
  Acetyl-CoA => Acetoacetyl-CoA. 2 Acetyl-CoA <=> CoA + Acetoacetyl-CoA (R00238, EC 2.3.1.9). Catalysed by acetyl-CoA C-acetyltransferase: KHC33_13460.
  Acetyl-CoA => (R)-2-Hydroxybutane-1,2,4-tricarboxylate. Acetyl-CoA + H2O + 2-Oxoglutarate <=> (R)-2-Hydroxybutane-1,2,4-tricarboxylate + CoA (R00271, EC 2.3.3.14). Catalysed by methanogen homocitrate synthase: KHC33_05405.
  (S)-Malate <=> Pyruvate. (S)-Malate + NAD+ <=> Pyruvate + CO2 + NADH + H+ (R00214, EC 1.1.1.38). Catalysed by malate dehydrogenase (oxaloacetate-decarboxylating): KHC33_13470.
  Pyruvate => Oxaloacetate. ATP + Pyruvate + HCO3- <=> ADP + Orthophosphate + Oxaloacetate (R00344, EC 6.4.1.1). Catalysed by pyruvate carboxylase subunit A: KHC33_00775; pyruvate carboxylase subunit B: KHC33_00780.
  Acetyl-CoA => alpha-Isopropylmalate. alpha-Isopropylmalate + CoA <=> Acetyl-CoA + 3-Methyl-2-oxobutanoic acid + H2O (R01213, EC 2.3.3.13). Catalysed by 2-isopropylmalate synthase: KHC33_15785.
  Phosphoenolpyruvate => Pyruvate. Nucleoside triphosphate + Pyruvate <=> NDP + Phosphoenolpyruvate (R02320, EC 2.7.1.40). Catalysed by pyruvate kinase: pyk.
  (S)-Malate <=> Fumarate. (S)-Malate <=> Fumarate + H2O (R01082, EC 4.2.1.2). Catalysed by fumarate hydratase subunit alpha: KHC33_04620; fumarate hydratase subunit beta: KHC33_04625.
  (R)-S-Lactoylglutathione => (R)-Lactate. (R)-S-Lactoylglutathione + H2O <=> Glutathione + (R)-Lactate (R01736, EC 3.1.2.6). Catalysed by hydroxyacylglutathione hydrolase: KHC33_07875, KHC33_16935.

Modules complete in this genome:
  CAM (Crassulacean acid metabolism), dark (M00168)
  Pyruvate oxidation, pyruvate => acetyl-CoA (M00307)
